Organism: Brassica napus
Source: MapMan bin assignment (PLAZA 5.0)

Genes assigned to this bin (4):
C03p20860, C04p18270, A03p17780, A05p13880

MapMan bin: RNA processing > RNA modification > histidine-tRNA maturation > histidine-tRNA guanylyltransferase (ICA)
Identifier: 16.5.10.1
Parent bin: RNA processing > RNA modification > histidine-tRNA maturation
